Organism: Eubacterium callanderi. Proteins placed by automatic annotation (unreviewed entries).

Sub-pathway: IMP from hypoxanthine
Step 1 of 1: hypoxanthine phosphoribosyltransferase (EC 2.4.2.8). Genes: ELI_3782 (E3GGD3)
  GMP + diphosphate = guanine + 5-phospho-alpha-D-ribose 1-diphosphate [RHEA:25424]
  IMP + diphosphate = hypoxanthine + 5-phospho-alpha-D-ribose 1-diphosphate [RHEA:17973]

Pathway: IMP biosynthesis via salvage pathway (purine metabolism) in Eubacterium callanderi.
